Organism: Punica granatum
Source: MapMan bin assignment (PLAZA 5.0)

Genes assigned to this bin (1):
- PGR042G2695

MapMan bin: Protein translocation > nucleus > nucleocytoplasmic transport > cargo receptor activities > export karyopherin (XPO1)
Identifier: 23.5.1.2.9
Parent bin: Protein translocation > nucleus > nucleocytoplasmic transport > cargo receptor activities
